One subsystem of AGORA2 Kallipyga massiliensis ph2, a genome-scale metabolic model of Kallipyga massiliensis ph2, version 2.01: 21 reactions and 25 genes.
Reactions are grouped by the subsystem they have in other AGORA2 strains.

1. alcohol dehydrogenase (ethanol), EC 1.1.1.1, 1.1.1.71
   Ethanol + NAD+ ⇌ Acetaldehyde + H+ + NADH  (cytoplasm)
   Genes: g.206992.CDS.600 or g.206992.CDS.600

2. Enolase, EC 4.2.1.11
   D-Glycerate 2-phosphate ⇌ H2O + Phosphoenolpyruvate  (cytoplasm)
   Genes: g.206992.CDS.1116

3. Pyruvate Kinase, EC 2.7.1.40
   ADP + H+ + Phosphoenolpyruvate → ATP + Pyruvate  (cytoplasm)
   Genes: g.206992.CDS.1342 or g.206992.CDS.515

4. L-Lactate Dehydrogenase, EC 1.1.1.27
   L-lactate + NAD+ ⇌ H+ + NADH + Pyruvate  (cytoplasm)
   Genes: g.206992.CDS.1622 or g.206992.CDS.1622

5. Pyruvate,phosphate dikinase., EC 2.7.9.1
   ATP + phosphate + Pyruvate → AMP + H+ + Phosphoenolpyruvate + Diphosphate  (cytoplasm)
   Genes: g.206992.CDS.1100

6. fructose-1-phosphate kinase, EC 2.7.1.56
   ATP + D-Fructose 1-phosphate → ADP + D-Fructose 1,6-bisphosphate + H+  (cytoplasm)
   Genes: ((g.206992.CDS.591 or g.206992.CDS.501) and unknown gene) or g.206992.CDS.521

7. Fructose-Bisphosphate Aldolase, EC 4.1.2.13
   D-Fructose 1,6-bisphosphate ⇌ Dihydroxyacetone phosphate + Glyceraldehyde 3-phosphate  (cytoplasm)
   Genes: g.206992.CDS.294 or g.206992.CDS.1023

8. Triose-Phosphate Isomerase, EC 5.3.1.1
   Dihydroxyacetone phosphate ⇌ Glyceraldehyde 3-phosphate  (cytoplasm)
   Genes: g.206992.CDS.1523 or g.206992.CDS.67

9. Glyceraldehyde-3-Phosphate Dehydrogenase, EC 1.2.1.12, 1.2.1.59
   Glyceraldehyde 3-phosphate + NAD+ + phosphate ⇌ 3-Phospho-D-glyceroyl phosphate + H+ + NADH  (cytoplasm)
   Genes: g.206992.CDS.1581

10. Phosphoglycerate Kinase, EC 2.7.2.3
   3-Phospho-D-glycerate + ATP ⇌ 3-Phospho-D-glyceroyl phosphate + ADP  (cytoplasm)
   Genes: g.206992.CDS.1081

11. Fructose-Bisphosphatase, EC 3.1.3.11
   D-Fructose 1,6-bisphosphate + H2O → D-Fructose 6-phosphate + phosphate  (cytoplasm)
   Genes: g.206992.CDS.1045

12. beta-D-Glucose 6-phosphate ketol-isomerase, EC 5.3.1.9
   beta-D-glucose 6-phosphate ⇌ D-Fructose 6-phosphate  (cytoplasm)
   Genes: g.206992.CDS.503 or g.206992.CDS.1379

13. Phosphofructokinase, EC 2.7.1.11
   ATP + D-Fructose 6-phosphate → ADP + D-Fructose 1,6-bisphosphate + H+  (cytoplasm)
   Genes: g.206992.CDS.1616 or g.206992.CDS.166

14. Glucose-6-Phosphate Isomerase, EC 5.3.1.9
   D-Glucose 6-phosphate ⇌ D-Fructose 6-phosphate  (cytoplasm)
   Genes: g.206992.CDS.503 or g.206992.CDS.1379

15. glucose-1-phosphate adenylyltransferase, EC 2.7.7.27
   ATP + D-Glucose 1-phosphate + H+ → ADP alpha-D-glucoside(2-) + Diphosphate  (cytoplasm)
   Genes: g.206992.CDS.1422 and g.206992.CDS.1350

16. Hexokinase (D-Glucose:ATP), EC 2.7.1.1, 2.7.1.2
   ATP + D-glucose → ADP + D-Glucose 6-phosphate + H+  (cytoplasm)
   Genes: g.206992.CDS.1276

17. alpha-D-Glucose 6-phosphate ketol-isomerase, EC 5.3.1.9
   D-Glucose 6-phosphate ⇌ beta-D-glucose 6-phosphate  (cytoplasm)
   Genes: g.206992.CDS.1379 or g.206992.CDS.503

18. ATPD-glucose 6-phosphotransferase, EC 2.7.1.1
   ATP + beta D-glucose → ADP + beta-D-glucose 6-phosphate + H+  (cytoplasm)
   Genes: g.206992.CDS.1276

19. Phosphoenolpyruvate Carboxykinase (GTP), EC 4.1.1.32
   GTP + Oxaloacetate → CO2 + GDP + Phosphoenolpyruvate  (cytoplasm)
   Genes: g.206992.CDS.1541

20. Phosphofructokinase, EC 2.7.1.11
   ATP + D-Tagatose 6-phosphate → ADP + H+ + D-Tagatose 1,6-biphosphate  (cytoplasm)
   Genes: ((g.206992.CDS.501 or g.206992.CDS.591) and unknown gene) or g.206992.CDS.166 or g.206992.CDS.1616 or g.206992.CDS.521

21. Phosphoglycerate Mutase, EC 5.4.2.1, 5.4.2.11, 5.4.2.12
   D-Glycerate 2-phosphate ⇌ 3-Phospho-D-glycerate  (cytoplasm)
   Genes: g.206992.CDS.21

Subsystem: Glycolysis/gluconeogenesis